Organism: Lysinibacillus sphaericus DSM 28, genome GCF_002982115.1 (Bacilli); 7 of 9 orthologous groups of one pathway present.

- SecA, Preprotein translocase subunit SecA (COG0653): LS41612_RS19510 (WP_024362491.1, 837 aa), LS41612_RS19675 (WP_024362459.1, 786 aa)
- SecE, Preprotein translocase subunit SecE (COG0690): LS41612_RS01035 (WP_004233589.1, 61 aa)
- SecG, Protein translocase subunit SecG (COG1314): LS41612_RS04430 (WP_024363917.1, 75 aa)
- SecY, Preprotein translocase subunit SecY (COG0201): LS41612_RS01235 (WP_024364359.1, 431 aa)
- Srp, Signal recognition particle GTPase Srp/Ffh (COG0541): LS41612_RS17955 (WP_024362058.1, 452 aa)
- FtsY, Signal recognition particle GTPase FtsY (COG0552): LS41612_RS17965 (WP_024362060.1, 415 aa)
- YidC, Membrane protein insertase Oxa1/YidC/SpoIIIJ (COG0706): LS41612_RS00335 (WP_024364630.1, 256 aa), LS41612_RS02510 (WP_024361327.1, 253 aa)
Not found in this genome: SecB (COG1952), Oxa1 (COG1422)

Pathway or system: Sec pathway.
